Protein translocation > mitochondrion > inner mitochondrion membrane TIM22 insertion system > component Tim10
Setaria italica, MapMan bin assignment (PLAZA 5.0)

Identifier: 23.2.4.4
Parent bin: Protein translocation > mitochondrion > inner mitochondrion membrane TIM22 insertion system

Genes assigned to this bin (2):
- Seita.2G094700
- Seita.9G028900
